# DNA damage response > interstrand crosslink (ICL) repair > dsDNA helicase (FANCJ)

Organism: Carica papaya
Source: MapMan bin assignment (PLAZA 5.0)

Genes assigned to this bin (1):
- Cpa.g.sc26.168

Identifier: 14.8.2
Parent bin: DNA damage response > interstrand crosslink (ICL) repair
